# Enzyme classification > EC_1 oxidoreductases > EC_1.13 oxidoreductase acting on single donor with incorporation of molecular oxygen (oxygenase)

Organism: Oryza brachyantha
Source: MapMan bin assignment (PLAZA 5.0)

Genes assigned to this bin (9):
OB03G15930, LOC102722753, OB07G12610, OB04G15240, LOC102699485, OB05G19650, OB04G21320, LOC102710961, LOC102723035

Identifier: 50.1.12
Parent bin: Enzyme classification > EC_1 oxidoreductases
